Organism: Homo sapiens

Predicted complexes listed under this subunit:
- PHF14, [this subunit] [hu.MAP3]
- [this subunit], SUPT16H [hu.MAP3]
- H1-5, SND1, [this subunit] [hu.MAP3]
- H1-5, IFI16, SND1, [this subunit] [hu.MAP3]
- PHF14, RAI1, [this subunit], TREM1, TCF20 [hu.MAP3]
- H1-5, IFI16, SND1, TMEM35B, [this subunit] [hu.MAP3]
- MAP2, RAB3A, STX1B, NCALD, VAMP2, PPP3R1, CNTN1, CAMKV, [this subunit], EPB41L1 [hu.MAP]
- PHF14, BMP10, CRYAA, RAI1, [this subunit], HMG20A, TREM1, TCF20, SFMBT1, CEP83 [hu.MAP3]

Subunit: H2BC13